# Solute transport > primary active transport > P-type ATPase superfamily > P3 family

Organism: Populus trichocarpa
Source: MapMan bin assignment (PLAZA 5.0)

Solute transport > primary active transport > P-type ATPase superfamily > P3 family > P3A-type proton-translocating ATPase (AHA) (14):
LOC18094657, LOC18100478, LOC18100757, LOC18105052, LOC7455665, LOC7458476, LOC7458740, LOC7461575, LOC7471648, LOC7474844, LOC7483448, LOC7489469, LOC7493214, LOC7496056

Identifier: 24.1.2.3
Parent bin: Solute transport > primary active transport > P-type ATPase superfamily
Child terms with annotated genes: Solute transport > primary active transport > P-type ATPase superfamily > P3 family > P3A-type proton-translocating ATPase (AHA) (14)
